MapMan bin: Carbohydrate metabolism > nucleotide sugar biosynthesis > GDP-L-fucose biosynthesis
Species: Gossypium hirsutum
Database: MapMan bin assignment (PLAZA 5.0)
Identifier: 3.13.2
Parent bin: Carbohydrate metabolism > nucleotide sugar biosynthesis
Child terms with annotated genes: Carbohydrate metabolism > nucleotide sugar biosynthesis > GDP-L-fucose biosynthesis > de novo biosynthesis (6); Carbohydrate metabolism > nucleotide sugar biosynthesis > GDP-L-fucose biosynthesis > salvage biosynthesis (3)

Carbohydrate metabolism > nucleotide sugar biosynthesis > GDP-L-fucose biosynthesis > de novo biosynthesis (6):
- Gohir.A11G176600
- Gohir.D05G008500
- Gohir.A10G097800
- Gohir.D11G184400
- Gohir.A12G060200
- Gohir.A05G007600

Carbohydrate metabolism > nucleotide sugar biosynthesis > GDP-L-fucose biosynthesis > salvage biosynthesis (3):
Gohir.A12G113750, Gohir.D12G117200, Gohir.A12G113700
